Fatty acid beta-oxidation in Nocardioides ginsengisegetis

Class: Lipid metabolism. Proteins placed by automatic annotation (unreviewed entries).

Member: 3-hydroxyacyl-CoA dehydrogenase (EC 1.1.1.35). Genes: FB382_002043 (A0A7W3J004), FB382_004134 (A0A7W3J412)
  a (3S)-3-hydroxyacyl-CoA + NAD(+) = a 3-oxoacyl-CoA + NADH + H(+) [RHEA:22432]
